Organism: Homo sapiens
Evidence: text mining, prediction, high-throughput screens or automatic expansion of pathway diagrams; not curated as such by hand

Text-mined or predicted regulation:
1. Transcription factors without a cited paper, each regulates transcription of [this gene product]: CEBPZ, IRF3, SIX5 [ReMap, DoRothEA confidence D]; CTCF, TP53 [PAZAR, DoRothEA confidence D]; ELF1, FOS, NFYA, NFYB, PBX3, SP1, SP2, YY1 [ENCODE-proximal]

Target: NDUFAF8
Identifier: A1L188
Protein name: NADH dehydrogenase [ubiquinone] 1 alpha subcomplex assembly factor 8